Organism: Carica papaya
Source: MapMan bin assignment (PLAZA 5.0)

Genes assigned to this bin (2):
- Cpa.g.sc612.1
- Cpa.g.sc5814.1

MapMan bin: Protein biosynthesis > ribosome biogenesis > large ribosomal subunit (LSU) > LSU processome > pre-60S ribosomal subunit nuclear assembly > PES-BOP1-WDR12 (PeBoW) complex > component BOP1
Identifier: 17.1.2.2.1.10.2
Parent bin: Protein biosynthesis > ribosome biogenesis > large ribosomal subunit (LSU) > LSU processome > pre-60S ribosomal subunit nuclear assembly > PES-BOP1-WDR12 (PeBoW) complex
